Carbohydrate-active enzymes of one genome, by CAZy family (locus or protein name [GenBank protein]).
Glycoside Hydrolases (GH) in 75 proteins; GlycosylTransferases (GT) in 101 proteins; Polysaccharide Lyases (PL) in 4 proteins; Carbohydrate Esterases (CE) in 10 proteins; Auxiliary Activitys (AA) in 24 proteins; Carbohydrate-Binding Modules (CBM) in 14 proteins

GH2 (1): JCM10296v2_001875 [BGP30123.1]
GH3 (4): JCM10296v2_000737 [BGP29001.1]; JCM10296v2_001118 [BGP29379.1]; JCM10296v2_004397 (fragment) [BGP32616.1]; JCM10296v2_004398 (fragment) [BGP32617.1]
GH5 (12): JCM10296v2_003316 [BGP31546.1]; JCM10296v2_007408 [BGP35567.1]; JCM10296v2_007418 [BGP35577.1]; JCM10296v2_001831 [BGP30079.1]; JCM10296v2_005892 [BGP34077.1]; JCM10296v2_007767 [BGP35915.1]; JCM10296v2_002790 [BGP31026.1]; JCM10296v2_007406 [BGP35565.1]; JCM10296v2_001800 [BGP30048.1]; JCM10296v2_007752 [BGP35900.1]; JCM10296v2_007789 [BGP35937.1]; JCM10296v2_002684 [BGP30922.1]
GH13 (2): JCM10296v2_004809 (fragment) [BGP33020.1]; JCM10296v2_002515 [BGP30758.1]
GH13+GH133 (1): JCM10296v2_000079 (Gdb1) [BGP28347.1]
GH15 (2): JCM10296v2_006014 [BGP34199.1]; JCM10296v2_003540 [BGP31766.1]
GH16 (8): JCM10296v2_001109 [BGP29370.1]; JCM10296v2_000039 [BGP28307.1]; JCM10296v2_003919 [BGP32139.1]; JCM10296v2_003920 [BGP32140.1]; JCM10296v2_003955 [BGP32175.1]; JCM10296v2_003749 [BGP31970.1]; JCM10296v2_006228 [BGP34408.1]; JCM10296v2_002246 [BGP30491.1]
GH17 (1): JCM10296v2_005132 [BGP33334.1]
GH18 (7): JCM10296v2_000158 [BGP28426.1]; JCM10296v2_006048 [BGP34233.1]; JCM10296v2_003627 (Cht4) [BGP31850.1]; JCM10296v2_000065 (Chi-1) [BGP28333.1]; JCM10296v2_000172 [BGP28440.1]; JCM10296v2_002835 [BGP31071.1]; JCM10296v2_002976 (Prp10) [BGP31212.1]
GH20 (2): JCM10296v2_000328 (Nag1) [BGP28592.1]; JCM10296v2_005258 [BGP33456.1]
GH23 (2): JCM10296v2_003112 [BGP31348.1]; JCM10296v2_001801 [BGP30049.1]
GH26 (4): JCM10296v2_005887 [BGP34072.1]; JCM10296v2_000090 [BGP28358.1]; JCM10296v2_007197 [BGP35361.1]; JCM10296v2_007796 (fragment) [BGP35944.1]
GH31 (1): JCM10296v2_004122 (Rot2) [BGP32341.1]
GH32 (1): JCM10296v2_006084 (Inv1) (fragment) [BGP34269.1]
GH36 (1): JCM10296v2_001503 (fragment) [BGP29758.1]
GH37 (1): JCM10296v2_002518 (Nth1_2) [BGP30761.1]
GH38 (1): JCM10296v2_002147 (Ams1) [BGP30393.1]
GH47 (3): JCM10296v2_000528 [BGP28792.1]; JCM10296v2_007644 (fragment) [BGP35792.1]; JCM10296v2_002328 (Mns1) [BGP30573.1]
GH63 (1): JCM10296v2_005679 (Cwh41) [BGP33873.1]
GH65+CBMnc (1): JCM10296v2_002753 (Ath1) [BGP30989.1]
GH71 (1): JCM10296v2_001858 (fragment) [BGP30106.1]
GH75 (1): JCM10296v2_007295 (fragment) [BGP35457.1]
GH76 (1): JCM10296v2_000050 [BGP28318.1]
GH78 (1): JCM10296v2_000770 [BGP29034.1]
GH85 (1): JCM10296v2_002907 (fragment) [BGP31143.1]
GH88 (1): JCM10296v2_003727 [BGP31948.1]
GH128 (2): JCM10296v2_007454 [BGP35613.1]; JCM10296v2_002997 [BGP31233.1]
GH152 (4): JCM10296v2_006588 (fragment) [BGP34766.1]; JCM10296v2_000367 [BGP28631.1]; JCM10296v2_002664 [BGP30904.1]; JCM10296v2_004776 [BGP32988.1]
GHnc (3): JCM10296v2_007810 [BGP35958.1]; JCM10296v2_006514 [BGP34692.1]; JCM10296v2_005537 [BGP33733.1]
GT1 (2): JCM10296v2_000932 (Atg26) [BGP29194.1]; JCM10296v2_004531 (Alg13) (fragment) [BGP32747.1]
GT2 (13): JCM10296v2_004400 [BGP32619.1]; JCM10296v2_001102 [BGP29363.1]; JCM10296v2_002780 [BGP31016.1]; JCM10296v2_005425 (Chs3_3) [BGP33621.1]; JCM10296v2_003787 (Alg5) [BGP32008.1]; JCM10296v2_005416 (Chs3_2) [BGP33612.1]; JCM10296v2_000581 [BGP28845.1]; JCM10296v2_002306 [BGP30551.1]; JCM10296v2_002818 [BGP31054.1]; JCM10296v2_002610 (Chs3_1) [BGP30851.1]; JCM10296v2_005834 (fragment) [BGP34019.1]; JCM10296v2_005462 (Chs4_2) [BGP33658.1]; JCM10296v2_004248 [BGP32467.1]
GT2+GT4 (1): JCM10296v2_002389 [BGP30633.1]
GT3 (1): JCM10296v2_006772 (Gsy1) [BGP34948.1]
GT4 (5): JCM10296v2_001533 (Alg2) [BGP29787.1]; JCM10296v2_004703 [BGP32918.1]; JCM10296v2_005313 [BGP33509.1]; JCM10296v2_005642 (Alg11) [BGP33837.1]; JCM10296v2_003804 (Spt14) [BGP32025.1]
GT4+GT2 (1): JCM10296v2_004456 [BGP32673.1]
GT8 (3): JCM10296v2_003193 [BGP31429.1]; JCM10296v2_002955 [BGP31191.1]; JCM10296v2_002876 (Glg2) [BGP31112.1]
GT10 (2): JCM10296v2_007229 (Fut13) [BGP35393.1]; JCM10296v2_001757 [BGP30005.1]
GT15 (4): JCM10296v2_005458 [BGP33654.1]; JCM10296v2_002117 [BGP30363.1]; JCM10296v2_006885 [BGP35055.1]; JCM10296v2_002020 [BGP30268.1]
GT17 (1): JCM10296v2_001789 [BGP30037.1]
GT20 (3): JCM10296v2_006180 (Tps1_1) (fragment) [BGP34365.1]; JCM10296v2_006187 (Tps1_2) [BGP34368.1]; JCM10296v2_004780 [BGP32992.1]
GT21 (1): JCM10296v2_001778 (Hsx11) [BGP30026.1]
GT22 (4): JCM10296v2_002434 (Alg9) [BGP30677.1]; JCM10296v2_005225 (Smp3) (fragment) [BGP33424.1]; JCM10296v2_007511 (Ecm39) [BGP35659.1]; JCM10296v2_006305 (Gpi10) [BGP34484.1]
GT24 (1): JCM10296v2_003848 (Kre5_2) [BGP32069.1]
GT31 (3): JCM10296v2_004790 [BGP33001.1]; JCM10296v2_005037 [BGP33243.1]; JCM10296v2_001728 [BGP29976.1]
GT31+GT32 (1): JCM10296v2_000047 [BGP28315.1]
GT32 (2): JCM10296v2_006754 [BGP34930.1]; JCM10296v2_000484 [BGP28748.1]
GT33 (1): JCM10296v2_005945 (Alg1) (fragment) [BGP34130.1]
GT35 (1): JCM10296v2_003121 (Gph1) [BGP31357.1]
GT39 (3): JCM10296v2_000940 (Pmt2) [BGP29202.1]; JCM10296v2_005074 (Pmt1) [BGP33280.1]; JCM10296v2_003545 (Pmt4) [BGP31771.1]
GT41 (1): JCM10296v2_000791 [BGP29055.1]
GT43 (1): JCM10296v2_007251 [BGP35413.1]
GT47 (1): JCM10296v2_001062 [BGP29323.1]
GT48 (1): JCM10296v2_001211 (Fks1) [BGP29472.1]
GT49 (2): JCM10296v2_003115 [BGP31351.1]; JCM10296v2_000623 [BGP28887.1]
GT50 (1): JCM10296v2_005604 (Gpi14) (fragment) [BGP33799.1]
GT57 (2): JCM10296v2_007252 (Alg6) [BGP35414.1]; JCM10296v2_004269 (Alg8) [BGP32488.1]
GT58 (1): JCM10296v2_007780 (Alg3) [BGP35928.1]
GT59 (1): JCM10296v2_007439 (Alg10) [BGP35598.1]
GT62 (2): JCM10296v2_006617 [BGP34794.1]; JCM10296v2_007440 (Mnn9) [BGP35599.1]
GT64 (3): JCM10296v2_003614 [BGP31837.1]; JCM10296v2_007225 [BGP35389.1]; JCM10296v2_007250 [BGP35412.1]
GT66 (1): JCM10296v2_003511 (Stt3) [BGP31737.1]
GT69 (4): JCM10296v2_004481 (fragment) [BGP32698.1]; JCM10296v2_003998 (fragment) [BGP32218.1]; JCM10296v2_004480 (fragment) [BGP32697.1]; JCM10296v2_005336 [BGP33532.1]
GT71 (3): JCM10296v2_002189 [BGP30434.1]; JCM10296v2_000228 [BGP28493.1]; JCM10296v2_007176 [BGP35340.1]
GT76 (1): JCM10296v2_006241 (Gpi18) [BGP34421.1]
GT77 (1): JCM10296v2_007209 [BGP35373.1]
GT90 (9): JCM10296v2_003987 [BGP32207.1]; JCM10296v2_004254 (Kdelc1_2) [BGP32473.1]; JCM10296v2_005702 [BGP33895.1]; JCM10296v2_004084 [BGP32303.1]; JCM10296v2_004029 [BGP32248.1]; JCM10296v2_004171 [BGP32390.1]; JCM10296v2_003935 (fragment) [BGP32155.1]; JCM10296v2_003346 (Kdelc1_1) [BGP31574.1]; JCM10296v2_003950 [BGP32170.1]
GT139 (1): JCM10296v2_000867 [BGP29129.1]
GTnc (9): JCM10296v2_000884 [BGP29146.1]; JCM10296v2_006488 [BGP34666.1]; JCM10296v2_005280 [BGP33477.1]; JCM10296v2_001544 [BGP29798.1]; JCM10296v2_007313 [BGP35475.1]; JCM10296v2_002598 [BGP30839.1]; JCM10296v2_001538 [BGP29792.1]; JCM10296v2_006492 [BGP34670.1]; JCM10296v2_003918 [BGP32138.1]
PL14 (3): JCM10296v2_002839 [BGP31075.1]; JCM10296v2_001568 [BGP29822.1]; JCM10296v2_006483 [BGP34661.1]
PL35 (1): JCM10296v2_003297 [BGP31527.1]
CE4 (6): JCM10296v2_001050 [BGP29311.1]; JCM10296v2_005903 (Cda2) [BGP34088.1]; JCM10296v2_001053 [BGP29314.1]; JCM10296v2_006484 [BGP34662.1]; JCM10296v2_005907 [BGP34092.1]; JCM10296v2_004849 [BGP33060.1]
CE5 (1): JCM10296v2_003298 [BGP31528.1]
CEnc (3): JCM10296v2_006820 [BGP34996.1]; JCM10296v2_006821 [BGP34997.1]; JCM10296v2_004376 [BGP32595.1]
AA1 (3): JCM10296v2_006561 (Fet3) [BGP34739.1]; JCM10296v2_004746 [BGP32960.1]; JCM10296v2_000954 [BGP29216.1]
AA2 (2): JCM10296v2_007382 (Ccp2) [BGP35542.1]; JCM10296v2_004706 (Ccp1) [BGP32921.1]
AA3 (3): JCM10296v2_007728 [BGP35876.1]; JCM10296v2_002239 [BGP30484.1]; JCM10296v2_007565 [BGP35713.1]
AA4 (2): JCM10296v2_004267 [BGP32486.1]; JCM10296v2_001320 [BGP29581.1]
AA5 (2): JCM10296v2_001131 [BGP29392.1]; JCM10296v2_001329 [BGP29590.1]
AA6 (1): JCM10296v2_004187 [BGP32406.1]
AA7 (1): JCM10296v2_005567 [BGP33763.1]
AA9 (2): JCM10296v2_002844 (fragment) [BGP31080.1]; JCM10296v2_002845 (fragment) [BGP31081.1]
AA11 (2): JCM10296v2_001296 [BGP29557.1]; JCM10296v2_000085 [BGP28353.1]
AA14 (3): JCM10296v2_004713 [BGP32928.1]; JCM10296v2_004777 [BGP32989.1]; JCM10296v2_007070 [BGP35236.1]
AAnc (1): JCM10296v2_004045 [BGP32264.1]
CBM1+AA1 (1): JCM10296v2_004739 (fragment) [BGP32953.1]
CBM1+CBM1 (3): JCM10296v2_001064 [BGP29325.1]; JCM10296v2_004738 [BGP32952.1]; JCM10296v2_004735 [BGP32949.1]
CBM1+CBM1+AA1 (1): JCM10296v2_004734 [BGP32948.1]
CBM1+CBM1+CBM1+CBM1 (1): JCM10296v2_007373 [BGP35533.1]
CBM18+GH16 (2): JCM10296v2_007792 (Utr2_2) [BGP35940.1]; JCM10296v2_002101 (Utr2_1) [BGP30347.1]
CBM21 (1): JCM10296v2_001567 [BGP29821.1]
CBM48 (2): JCM10296v2_002759 (Gal83) [BGP30995.1]; JCM10296v2_004251 (Crp1) [BGP32470.1]
CBM48+GH13 (1): JCM10296v2_000121 (Glc3) [BGP28389.1]
CBM50 (1): JCM10296v2_004396 [BGP32615.1]

Name of this entry: Rhodotorula toruloides JCM10296.